Vancomycin resistance - Mesoflavibacter sp. HG96
KEGG pathway mesq01502
Organism: Mesoflavibacter sp. HG96 (Prokaryotes > Bacteria > Bacteroidota > Mesoflavibacter)
Derived from the reference map by orthology, which does not show that the pathway is active here.
Only part of this genome's gene assignments is listed here.
Class: Human Diseases > Drug resistance: antimicrobial

[Genes]
* C7H62_0666: Phospho-N-acetylmuramoyl-pentapeptide-transferase [K01000; EC 2.7.8.13]
* C7H62_1155: Alanine racemase [K01775; EC 5.1.1.1]
* C7H62_0341: D-alanine--D-alanine ligase [K01921; EC 6.3.2.4]
* C7H62_0385: UDP-N-acetylmuramoyl-tripeptide--D-alanyl-D-alanine ligase [K01929; EC 6.3.2.10]
* C7H62_0663: UDP-N-acetylglucosamine--N-acetylmuramyl-(pentapeptide) pyrophosphoryl-undecaprenol N-acetylglucosamine transferase [K02563; EC 2.4.1.227]
* C7H62_0246: D-Ala-D-Ala dipeptidase [K08641; EC 3.4.13.22]
